# Protein homeostasis > ubiquitin-proteasome system > ubiquitin-fold protein deconjugation > RUB deconjugation > deneddylase activities > hydrolase (UCH3)

Organism: Marchantia polymorpha
Source: MapMan bin assignment (PLAZA 5.0)

Genes assigned to this bin (1):
- Mapoly0021s0071

Identifier: 19.2.3.3.2.2
Parent bin: Protein homeostasis > ubiquitin-proteasome system > ubiquitin-fold protein deconjugation > RUB deconjugation > deneddylase activities
